Organism: Chitinimonas taiwanensis DSM 18899. Proteins placed by automatic annotation (unreviewed entries).

Member: cytochrome-c oxidase (EC 7.1.1.9). Genes: SAMN02745887_01662 (A0A1K2HG35), SAMN02745887_03459 (A0A1K2HR11)
  4 Fe(II)-[cytochrome c] + O2 + 8 H(+)(in) = 4 Fe(III)-[cytochrome c] + 2 H2O + 4 H(+)(out) [RHEA:11436]
Other members. Genes: SAMN02745887_03462 (A0A1K2HR02)

Pathway: oxidative phosphorylation (energy metabolism) in Chitinimonas taiwanensis DSM 18899.
